D-alanine biosynthesis in Bacillus thermotolerans

Class: Amino-acid biosynthesis. Proteins placed by automatic annotation (unreviewed entries).

Sub-pathway: D-alanine from L-alanine
Step 1 of 1: alanine racemase (EC 5.1.1.1). Genes: QY95_01980 (A0A0F5I2S8)
  L-alanine = D-alanine [RHEA:20249]
